Terpenoid backbone biosynthesis in Alloscardovia omnicolens F0580
Subsystem of AGORA2 Alloscardovia omnicolens F0580, a genome-scale metabolic model of Alloscardovia omnicolens F0580, version 2.01. It holds 3 reactions.

1. Hexaprenyl-pyrophosphate-synthase (IPFPHS), EC 2.5.1.83
   Farnesyl diphosphate + 3 Isopentenyl diphosphate => all-trans-Hexaprenyl diphosphate + 3 Diphosphate  (cytosol)

2. trans-hexaprenyltranstransferase (HEXTT), EC 2.5.1.30
   all-trans-Hexaprenyl diphosphate + Isopentenyl diphosphate => all-trans-Heptaprenyl diphosphate + Diphosphate  (cytosol)

3. all-trans-Heptaprenyltransferase (HETT), EC 2.5.1.90
   all-trans-Heptaprenyl diphosphate + Isopentenyl diphosphate => all-trans-Octaprenyl diphosphate + Diphosphate  (cytosol)